Organism: Tsukamurella paurometabola DSM 20162, genome GCF_000092225.1 (Actinomycetota); 5 of 8 orthologous groups of one pathway present.

- PlsC, 1-acyl-sn-glycerol-3-phosphate acyltransferase (COG0204; EC 2.3.1.51): TPAU_RS00795 (WP_013124866.1, 256 aa), TPAU_RS03260 (WP_013125342.1, 356 aa), TPAU_RS05410 (WP_013125752.1, 227 aa), TPAU_RS10120 (WP_013126655.1, 237 aa), TPAU_RS13375 (WP_013127291.1, 236 aa), TPAU_RS14575 (WP_013127522.1, 293 aa), TPAU_RS16285 (WP_013127845.1, 258 aa)
  a 1-acyl-sn-glycero-3-phosphate + an acyl-CoA = a 1,2-diacyl-sn-glycero-3-phosphate + CoA
- CdsA, CDP-diglyceride synthetase (COG0575; EC 2.7.7.41): TPAU_RS08405 (WP_013126322.1, 296 aa)
  a 1,2-diacyl-sn-glycero-3-phosphate + CTP + H(+) = a CDP-1,2-diacyl-sn-glycerol + diphosphate
- Psd, Phosphatidylserine decarboxylase (COG0688; EC 4.1.1.65): TPAU_RS18550 (WP_245537939.1, 221 aa)
  a 1,2-diacyl-sn-glycero-3-phospho-L-serine + H(+) = a 1,2-diacyl-sn-glycero-3-phosphoethanolamine + CO2
- PgsA, Phosphatidylglycerophosphate synthase (COG0558; EC 2.7.8.5): TPAU_RS08895 (WP_218022133.1, 189 aa), TPAU_RS09620 (WP_013126557.1, 219 aa), TPAU_RS11715 (WP_013126970.1, 202 aa)
  a CDP-1,2-diacyl-sn-glycerol + sn-glycerol 3-phosphate = a 1,2-diacyl-sn-glycero-3-phospho-(1'-sn-glycero-3'-phosphate) + CMP + H(+)
- PgpB, Membrane-associated phospholipid phosphatase (COG0671; EC 3.1.3.27): TPAU_RS00825 (WP_013124872.1, 202 aa), TPAU_RS10020 (WP_013126635.1, 378 aa), TPAU_RS22085 (WP_013128619.1, 239 aa)
  a 1,2-diacyl-sn-glycero-3-phospho-(1'-sn-glycero-3'-phosphate) + H2O = a 1,2-diacyl-sn-glycero-3-phospho-(1'-sn-glycerol) + phosphate
Not found in this genome: PlsB (COG2937), Cls (COG1502), PgpA (COG1267)

Pathway or system: Phospholipid biosynthesis.
